# Terpenoid backbone biosynthesis - Pseudochaenichthys georgianus (South Georgia icefish)
KEGG pathway pgeo00900
Organism: Pseudochaenichthys georgianus (South Georgia icefish) (Eukaryotes > Animals > Fishes > other Teleostei)
The steps and any description are KEGG's general ones. This genome's genes are matched to them by orthology.
Class: Metabolism > Metabolism of terpenoids and polyketides

[C5 isoprenoid biosynthesis, mevalonate pathway (module M00095, complete in this genome)]
Step 1: Acetyl-CoA <=> Acetoacetyl-CoA. 2 Acetyl-CoA <=> CoA + Acetoacetyl-CoA (R00238, EC 2.3.1.9). Catalysed by acetyl-CoA C-acetyltransferase: acat2 (117439772), acat1 (117458249).
Step 2: Acetoacetyl-CoA + Acetyl-CoA => (S)-3-Hydroxy-3-methylglutaryl-CoA. (S)-3-Hydroxy-3-methylglutaryl-CoA + CoA <=> Acetyl-CoA + H2O + Acetoacetyl-CoA (R01978, EC 2.3.3.10). Catalysed by hydroxymethylglutaryl-CoA synthase: hmgcs1 (117456114).
Step 3: (S)-3-Hydroxy-3-methylglutaryl-CoA => (R)-Mevalonate. Reaction R02082. No gene is listed for this step.
Step 4: (R)-Mevalonate => (R)-5-Phosphomevalonate. ATP + (R)-Mevalonate <=> ADP + (R)-5-Phosphomevalonate (R02245, EC 2.7.1.36). Catalysed by mevalonate kinase: mvk (117452530).
Step 5: (R)-5-Phosphomevalonate => (R)-5-Diphosphomevalonate. ATP + (R)-5-Phosphomevalonate <=> ADP + (R)-5-Diphosphomevalonate (R03245, EC 2.7.4.2). Catalysed by phosphomevalonate kinase: 117442600.
Step 6: (R)-5-Diphosphomevalonate => Isopentenyl diphosphate. ATP + (R)-5-Diphosphomevalonate <=> ADP + Orthophosphate + Isopentenyl diphosphate + CO2 (R01121, EC 4.1.1.33). Catalysed by diphosphomevalonate decarboxylase: mvda (117463782).
Step 7: Isopentenyl diphosphate <=> Dimethylallyl diphosphate (R01123, EC 5.3.3.2). Catalysed by isopentenyl-diphosphate Delta-isomerase: idi1 (117465875).

[C10-C20 isoprenoid biosynthesis, non-plant eukaryotes (module M00367, complete in this genome)]
Step 1: Dimethylallyl diphosphate + Isopentenyl diphosphate => Geranyl diphosphate. Dimethylallyl diphosphate + Isopentenyl diphosphate <=> Diphosphate + Geranyl diphosphate (R01658, EC 2.5.1.1). Catalysed by farnesyl diphosphate synthase: fdps (117460846); geranylgeranyl diphosphate synthase, type III: ggps1 (117460130).
Step 2: Geranyl diphosphate + Isopentenyl diphosphate => trans,trans-Farnesyl diphosphate. Geranyl diphosphate + Isopentenyl diphosphate <=> Diphosphate + trans,trans-Farnesyl diphosphate (R02003, EC 2.5.1.10). Catalysed by farnesyl diphosphate synthase: fdps; geranylgeranyl diphosphate synthase, type III: ggps1.
Step 3: trans,trans-Farnesyl diphosphate + Isopentenyl diphosphate => Geranylgeranyl diphosphate. trans,trans-Farnesyl diphosphate + Isopentenyl diphosphate <=> Diphosphate + Geranylgeranyl diphosphate (R02061, EC 2.5.1.29). Catalysed by geranylgeranyl diphosphate synthase, type III: ggps1.

[Further reactions]
trans,trans-Farnesyl diphosphate => ditrans,polycis-Polyprenyl diphosphate. trans,trans-Farnesyl diphosphate + n Isopentenyl diphosphate <=> ditrans,polycis-Polyprenyl diphosphate + n Diphosphate (R05556, EC 2.5.1.87). Catalysed by ditrans,polycis-polyprenyl diphosphate synthase: dhdds (117460526); dehydrodolichyl diphosphate syntase complex subunit NUS1: nus1 (117440238).
trans,trans-Farnesyl diphosphate => all-trans-Decaprenyl diphosphate. trans,trans-Farnesyl diphosphate + 7 Isopentenyl diphosphate <=> all-trans-Decaprenyl diphosphate + 7 Diphosphate (R09249, EC 2.5.1.91). Catalysed by decaprenyl-diphosphate synthase subunit 1: pdss1 (117465551); decaprenyl-diphosphate synthase subunit 2: pdss2 (117468183).
trans,trans-Farnesyl diphosphate => S-Farnesyl protein. trans,trans-Farnesyl diphosphate + Protein-cysteine <=> S-Farnesyl protein + Diphosphate (R09844, EC 2.5.1.58). Catalysed by protein farnesyltransferase subunit beta: fntb (117440189); protein farnesyltransferase/geranylgeranyltransferase type-1 subunit alpha: fnta (117454358).
S-Farnesyl protein => Protein C-terminal S-farnesyl-L-cysteine. S-Farnesyl protein + H2O <=> Protein C-terminal S-farnesyl-L-cysteine + Peptide (R09845, EC 3.4.24.84). Catalysed by STE24 endopeptidase: zmpste24 (117442320); intramembrane prenyl-peptidase: 117459025, rce1a (117463947).
Protein C-terminal S-farnesyl-L-cysteine => Protein C-terminal S-farnesyl-L-cysteine methyl ester. S-Adenosyl-L-methionine + Protein C-terminal S-farnesyl-L-cysteine <=> S-Adenosyl-L-homocysteine + Protein C-terminal S-farnesyl-L-cysteine methyl ester (R04496, EC 2.1.1.100). Catalysed by protein-S-isoprenylcysteine O-methyltransferase: icmt (117448107).
Farnesylcysteine => 2-trans,6-trans-Farnesal. Farnesylcysteine + Oxygen + H2O <=> 2-trans,6-trans-Farnesal + L-Cysteine + Hydrogen peroxide (R09562, EC 1.8.3.5, 1.8.3.6). Catalysed by prenylcysteine oxidase / farnesylcysteine lyase: pcyox1 (117456293).

[Modules complete in this genome]
C10-C20 isoprenoid biosynthesis, non-plant eukaryotes (M00367)
C5 isoprenoid biosynthesis, mevalonate pathway (M00095)
